Ribosome biogenesis in eukaryotes - Streptomyces tabacisoli
KEGG pathway stac03008
Organism: Streptomyces tabacisoli (Prokaryotes > Bacteria > Actinomycetota > Streptomyces)
Genes are placed on KEGG's reference pathway by orthology. The organism may not use every step.
Only part of this genome's gene assignments is listed here.
Class: Genetic Information Processing > Translation

## Genes
- rnc (ABII15_27535): ribonuclease III [K03685; EC 3.1.26.3]
- orn (ABII15_14460): oligoribonuclease [K13288; EC 3.1.-.-]
